Glutathione metabolism in Photobacterium profundum SS9

Class: Sulfur metabolism. Proteins placed by automatic annotation (unreviewed entries).

Member: glutathione gamma-glutamate hydrolase (EC 3.4.19.13); gamma-glutamyltransferase (EC 2.3.2.2). Genes: RSC2921 (PBPRA3512, Q6LLP5)
  glutathione + H2O = L-cysteinylglycine + L-glutamate [RHEA:28807]
  an N-terminal (5-L-glutamyl)-[peptide] + an alpha-amino acid = 5-L-glutamyl amino acid + an N-terminal L-alpha-aminoacyl-[peptide] [RHEA:23904]
  an S-substituted glutathione + H2O = an S-substituted L-cysteinylglycine + L-glutamate [RHEA:59468]
